Pyruvate metabolism in Aeribacillus pallidus 8m3
Subsystem of EMBL GEMs Aeribacillus pallidus 8m3, a genome-scale metabolic model of Aeribacillus pallidus 8m3. It holds 9 reactions and 14 genes.
The model file names no subsystems; reactions are grouped by the subsystem or pathway that their identifiers have in BiGG, VMH, KEGG or MetaCyc, so a group may be only a fragment of its pathway.

1. Acetate kinase (ACKr), EC 2.7.2.15
   Acetate + ATP <=> Acetyl phosphate + ADP  (cytosol)
   Genes: WP_063387378.1

2. Phosphotransacetylase (PTAr), EC 2.3.1.8
   Acetyl-CoA + Phosphate <=> Acetyl phosphate + CoA  (cytosol)
   Genes: WP_063389129.1

3. Acetyl-CoA synthetase (ACS), EC 6.2.1.1
   Acetate + ATP + CoA => Acetyl-CoA + AMP + Diphosphate  (cytosol)
   Genes: WP_063387341.1

4. Acetaldehyde dehydrogenase (acetylating) (ACALD), EC 1.2.1.10
   Acetaldehyde + CoA + NAD+ <=> Acetyl-CoA + H+ + NADH  (cytosol)
   Genes: WP_063388382.1 or WP_082829333.1

5. Succinyl-CoA:acetate CoA transferase (SUCOAACTr), EC 2.8.3.18
   Acetate + Succinyl-CoA <=> Acetyl-CoA + Succinate  (cytosol)
   Genes: WP_063388733.1

6. D-Lactaldehyde NAD+ oxidoreductase (glutathione-formylating) (LALDO)
   Reduced glutathione + D-Lactaldehyde + NAD+ <=> H+ + (R)-S-Lactoylglutathione + NADH  (cytosol)
   Genes: WP_063386420.1 or WP_063389533.1

7. Oxaloacetate decarboxylase (OAADC), EC 4.1.1.3
   H+ + Oxaloacetate => CO2 + Pyruvate  (cytosol)
   Genes: WP_063388201.1

8. Alcohol dehydrogenase  reverse rxn  acetaldehyde   ethanol (ALCD2ir), EC 1.1.1.71
   Acetaldehyde + H+ + NADH => Ethanol + NAD+  (cytosol)
   Genes: WP_063387231.1 or WP_063389283.1 or WP_063389499.1

9. Alcohol dehydrogenase (ethanol) (ALCD2x), EC 1.1.1.71
   Ethanol + NAD+ <=> Acetaldehyde + H+ + NADH  (cytosol)
   Genes: WP_063386420.1 or WP_063387229.1 or WP_063387231.1 or WP_063387621.1 or WP_063389283.1 or WP_063389499.1

Genes: WP_063388382.1, WP_082829333.1, WP_063387378.1, WP_063387341.1, WP_063387231.1, WP_063389283.1, WP_063389499.1, WP_063386420.1, WP_063387229.1, WP_063387621.1, WP_063389533.1, WP_063388201.1, WP_063389129.1, WP_063388733.1